Organism: Oryza brachyantha
Source: MapMan bin assignment (PLAZA 5.0)

Genes assigned to this bin (4):
- LOC102704841 (NADP-specific glutamate dehydrogenase)
- LOC102708051 (glutamate dehydrogenase 2, mitochondrial)
- LOC102713712 (glutamate dehydrogenase 3, mitochondrial)
- OB03G44050

MapMan bin: Nutrient uptake > nitrogen assimilation > glutamate deamination > glutamate dehydrogenase
Identifier: 25.1.5.1
Parent bin: Nutrient uptake > nitrogen assimilation > glutamate deamination
